Folate metabolism in Turicibacter sanguinis ERR1022367
Subsystem of AGORA2 Turicibacter sanguinis ERR1022367, a genome-scale metabolic model of Turicibacter sanguinis ERR1022367, version 2.01. It holds 19 reactions and 11 genes.

reaction | equation | compartment | EC | gene rule | PMID
AKP1: alkaline phosphatase (Dihydroneopterin) | 7,8-dihydroneopterin 3-triphosphate(4-) + 3 H2O => Dihydroneopterin + 2 H+ + 3 phosphate | cytosol | 3.1.3.1 | ERR1022367.contigs.RAST.CDS.1752 | -
DHNPA: dihydroneopterin aldolase | Dihydroneopterin => 2-Amino-4-hydroxy-6-hydroxymethyl-7,8-dihydropteridine + glycolaldehyde | cytosol | 4.1.2.25 | ERR1022367.contigs.RAST.CDS.66 | -
DHPS: dihydropteroate synthase | 2-Amino-4-hydroxy-6-hydroxymethyl-7,8-dihydropteridine + 4-Aminobenzoate => Dihydropteroate + H2O | cytosol | 2.5.1.15 | ERR1022367.contigs.RAST.CDS.65 | -
DHFS: dihydrofolate synthase | ATP + Dihydropteroate + L-glutamate => ADP + 7,8-Dihydrofolate + H+ + phosphate | cytosol | 6.3.2.12 | ERR1022367.contigs.RAST.CDS.314 and ERR1022367.contigs.RAST.CDS.314 | -
DHFOR2: dihydrofolate reductase | 7,8-Dihydrofolate + NADP+ <=> Folate + NADPH | cytosol | 1.5.1.3 | ERR1022367.contigs.RAST.CDS.2397 | -
DHFR: Dihydrofolate Reductase | 7,8-Dihydrofolate + H+ + NADPH <=> NADP+ + 5,6,7,8-Tetrahydrofolate | cytosol | 1.5.1.3 | ERR1022367.contigs.RAST.CDS.2397 | -
FPGS_tm: TetrahydrofolateL-glutamate gamma-ligase (ADP-forming) | ATP + L-glutamate + 5,6,7,8-Tetrahydrofolate => ADP + H+ + phosphate + Tetrahydrofolyl-[Glu](2) | cytosol | 6.3.2.17 | ERR1022367.contigs.RAST.CDS.314 and ERR1022367.contigs.RAST.CDS.314 | -
FTHFL: Formate-Tetrahydrofolate Ligase | ATP + Formate + 5,6,7,8-Tetrahydrofolate => 10-Formyltetrahydrofolate + ADP + phosphate | cytosol | 6.3.2.17 | ERR1022367.contigs.RAST.CDS.1273 | -
FPGS7: Folylpolyglutamate Synthetase (10Fthf) | 10-Formyltetrahydrofolate + ATP + 4 L-glutamate => 10-formyltetrahydrofolate-[Glu](5) + ADP + 3 H2O + H+ + phosphate | cytosol | 6.3.2.17 | ERR1022367.contigs.RAST.CDS.314 and ERR1022367.contigs.RAST.CDS.314 | -
MTHFC: Methenyltetrahydrofolate Cyclohydrolase | H2O + 5,10-Methenyltetrahydrofolate <=> 10-Formyltetrahydrofolate + H+ | cytosol | 3.5.4.9 | ERR1022367.contigs.RAST.CDS.1273 or (ERR1022367.contigs.RAST.CDS.1415 and ERR1022367.contigs.RAST.CDS.1415) | -
HPPK: 2-amino-4-hydroxy-6-hydroxymethyldihydropteridine diphosphokinase | 2-Amino-4-hydroxy-6-hydroxymethyl-7,8-dihydropteridine + ATP => 2-Amino-4-hydroxy-6-hydroxymethyl-7,8-dihydropteridine diphosphate + AMP + H+ | cytosol | 2.7.6.3 | ERR1022367.contigs.RAST.CDS.67 | -
FOLD3: dihydropteroate synthase | 2-Amino-4-hydroxy-6-hydroxymethyl-7,8-dihydropteridine diphosphate + 4-Aminobenzoate => Dihydropteroate + Diphosphate | cytosol | 2.5.1.15 | ERR1022367.contigs.RAST.CDS.65 | -
FTHFCL: 5-Formethyltetrahydrofolate Cyclo-Ligase | 5-formyltetrahydrofolate(2-) + ATP => ADP + 5,10-Methenyltetrahydrofolate + phosphate | cytosol | 6.3.3.2 | ERR1022367.contigs.RAST.CDS.252 | -
MTHFD: Methylenetetrahydrofolate Dehydrogenase (NADP) | 5,10-Methylenetetrahydrofolate + NADP+ <=> 5,10-Methenyltetrahydrofolate + NADPH | cytosol | 1.5.1.5 | ERR1022367.contigs.RAST.CDS.1415 and ERR1022367.contigs.RAST.CDS.1415 | -
METFR: methylenetetrahydrofolate reductase NADPH2 | 5-Methyltetrahydrofolate + NADP+ <=> 2 H+ + 5,10-Methylenetetrahydrofolate + NADPH | cytosol | 1.5.1.20 | - | -
r0120: GTP 7, 8-8, 9-Dihydrolase | GTP + H2O => Formamidopyrimidine nucleoside triphosphate | cytosol | 3.5.4.16 | ERR1022367.contigs.RAST.CDS.2140 or ERR1022367.contigs.RAST.CDS.245 | -
r0775: Formamidopyrimidine Nucleoside Triphosphate 7, 8-8, 9-Dihydrolase | Formamidopyrimidine nucleoside triphosphate + H2O => 2,5-Diaminopyrimidine nucleoside triphosphate + Formate + H+ | cytosol | 3.5.4.16 | ERR1022367.contigs.RAST.CDS.2140 or ERR1022367.contigs.RAST.CDS.245 | -
r0777: GTP 7, 8-8, 9-Dihydrolase | 2,5-Diaminopyrimidine nucleoside triphosphate => 2,5-Diamino-6-(5-triphosphoryl-3,4-trihydroxy-2-oxopentyl)- amino-4-oxopyrimidine | cytosol | 3.5.4.16 | ERR1022367.contigs.RAST.CDS.2140 or ERR1022367.contigs.RAST.CDS.245 | -
r0708: 2-Amino-4-Hydroxy-6- (Erythro-1, 2, 3-Trihydroxypropyl) Dihydropteridine Triphosphate 7, 8-8, 9-Dihydrolase | 7,8-dihydroneopterin 3-triphosphate(4-) + H2O => 2,5-Diamino-6-(5-triphosphoryl-3,4-trihydroxy-2-oxopentyl)- amino-4-oxopyrimidine | cytosol | 3.5.4.16 | ERR1022367.contigs.RAST.CDS.2140 or ERR1022367.contigs.RAST.CDS.245 | -